Linoleic acid metabolism - Eurytemora carolleeae
KEGG pathway eaf00591
Organism: Eurytemora carolleeae (Eukaryotes > Animals > other Arthropods > Crustaceans)
The steps and any description are KEGG's general ones. This genome's genes are matched to them by orthology.
Class: Metabolism > Lipid metabolism

Reactions:
  Phosphatidylcholine => Linoleate. Phosphatidylcholine + H2O <=> 1-Acyl-sn-glycero-3-phosphocholine + Linoleate (R07064, EC 3.1.1.4). Catalysed by secretory phospholipase A2: GXIVsPLA2 (111697583), 111706257, 111708238, 111711922, 111716294; phospholipase B1, membrane-associated: 111697031; calcium-independent phospholipase A2: iPLA2-VIA (111710089).
  Linoleate => 9(10)-EpOME. Linoleate + Oxygen + NADPH + H+ <=> 9(10)-EpOME + NADP+ + H2O (R07055, EC 1.14.14.1). Catalysed by cytochrome P450 family 2 subfamily J: 111695177, 111696904, 111696905, 111698334, 111704925, 111704939, 111706377, 111709242, 111713706, 111717082, 111717477, 111718077; cytochrome P450 family 3 subfamily A: 111712343, 111712470.
  Linoleate => 12(13)-EpOME. Linoleate + Oxygen + NADPH + H+ <=> 12(13)-EpOME + NADP+ + H2O (R07056, EC 1.14.14.1). Catalysed by cytochrome P450 family 2 subfamily J: 111695177, 111696904, 111696905, 111698334, 111704925, 111704939, 111706377, 111709242, 111713706, 111717082, 111717477, 111718077; cytochrome P450 family 3 subfamily A: 111712343, 111712470.
